Organism: Acetilactobacillus jinshanensis HSLZ-75, genome GCF_004359375.1 (Bacilli); 21 of 21 orthologous groups of one pathway present.

- RpsA, Ribosomal protein S1 (COG0539): ELX58_RS02345 (WP_133441567.1, 423 aa)
- RpsB, Ribosomal protein S2 (COG0052): ELX58_RS02000 (WP_133441490.1, 258 aa)
- RpsC, Ribosomal protein S3 (COG0092): ELX58_RS01340 (WP_133441374.1, 224 aa)
- RpsD, Ribosomal protein S4 or related protein (COG0522): ELX58_RS06515 (WP_133442314.1, 202 aa)
- RpsE, Ribosomal protein S5 (COG0098): ELX58_RS01395 (WP_133441385.1, 167 aa)
- RpsF, Ribosomal protein S6 (COG0360): ELX58_RS00035 (WP_133441153.1, 110 aa)
- RpsG, Ribosomal protein S7 (COG0049): ELX58_RS01295 (WP_133441365.1, 156 aa)
- RpsH, Ribosomal protein S8 (COG0096): ELX58_RS01380 (WP_133441382.1, 130 aa)
- RpsI, Ribosomal protein S9 (COG0103): ELX58_RS01475 (WP_133441400.1, 130 aa)
- RpsJ, Ribosomal protein S10 (COG0051): ELX58_RS01305 (WP_133441367.1, 102 aa)
- RpsK, Ribosomal protein S11 (COG0100): ELX58_RS01435 (WP_133441393.1, 128 aa)
- RpsL, Ribosomal protein S12 (COG0048): ELX58_RS01290 (WP_133441364.1, 139 aa)
- RpsM, Ribosomal protein S13 (COG0099): ELX58_RS01430 (WP_133441392.1, 116 aa)
- RpsN, Ribosomal protein S14 (COG0199): ELX58_RS01375 (WP_133441381.1, 61 aa)
- RpsO, Ribosomal protein S15P/S13E (COG0184): ELX58_RS01920 (WP_133441474.1, 88 aa)
- RpsP, Ribosomal protein S16 (COG0228): ELX58_RS05565 (WP_133442165.1, 90 aa)
- RpsQ, Ribosomal protein S17 (COG0186): ELX58_RS01355 (WP_257791757.1, 88 aa)
- RpsR, Ribosomal protein S18 (COG0238): ELX58_RS00045 (WP_133441155.1, 73 aa)
- RpsS, Ribosomal protein S19 (COG0185): ELX58_RS01330 (WP_133441372.1, 97 aa)
- RpsT, Ribosomal protein S20 (COG0268): ELX58_RS01915 (WP_133441473.1, 84 aa)
- RpsU, Ribosomal protein S21 (COG0828): ELX58_RS03570 (WP_133441791.1, 70 aa)

Pathway or system: Ribosome 30S subunit.
